Taurine and hypotaurine metabolism in Caldicellulosiruptor kronotskyensis (strain DSM 18902 / VKM B-2412 / 2002)
Subsystem of Path2Models BMID000000141837, a genome-scale metabolic model of Caldicellulosiruptor kronotskyensis (strain DSM 18902 / VKM B-2412 / 2002). It holds 3 reactions and 6 genes.
The model assigns no subsystems; reactions are grouped by the KEGG pathway of their KEGG reaction, so a group may be only a fragment of its pathway. Arrows are two-way because the pipeline did not curate directions.

- CoA + acetyl phosphate(2-) ⇌ acetyl-CoA(4-) + phosphate in the intracellular. acetyl-CoA:phosphate acetyltransferase (EC 2.3.1.8), encoded by Calkro_1216 or MetaCyc_GI5C_1257_MONOMER.
- acetyl phosphate(2-) + ADP ⇌ acetate + ATP in the intracellular. ATP:acetate phosphotransferase (EC 2.7.2.1, 2.7.2.15), encoded by Calkro_1217 or MetaCyc_GI5C_1258_MONOMER.
- H2O + NAD(+) + L-glutamate ⇌ H(+) + NADH(2-) + NH4(+) + 2-oxoglutarate in the intracellular. L-glutamate:NAD+ oxidoreductase (deaminating) (EC 1.4.1.2, 1.4.1.3, 1.4.1.4), encoded by Calkro_1569 or Calkro_1982.